CTP biosynthesis via de novo pathway in Stachybotrys elegans

Class: Pyrimidine metabolism. Proteins placed by automatic annotation (unreviewed entries).

Sub-pathway: CTP from UDP
Step 2 of 2: CTP synthase (glutamine hydrolyzing) (EC 6.3.4.2). Genes: B0I35DRAFT_483018 (A0A8K0SFF9), B0I35DRAFT_175447 (A0A8K0WW50)
  UTP + L-glutamine + ATP + H2O = CTP + L-glutamate + ADP + phosphate + 2 H(+) [RHEA:26426]
